Organism: Nitrosomonas europaea ATCC 19718. Proteins placed by automatic annotation (unreviewed entries).

Sub-pathway: (S)-tetrahydrodipicolinate from L-aspartate
Step 1 of 4: aspartate kinase (EC 2.7.2.4). Genes: lysC (NE2132, Q82T09)
  L-aspartate + ATP = 4-phospho-L-aspartate + ADP [RHEA:23776]
Step 2 of 4: aspartate-semialdehyde dehydrogenase (EC 1.2.1.11). Genes: asd (NE0689, Q82WI5)
  L-aspartate 4-semialdehyde + phosphate + NADP(+) = 4-phospho-L-aspartate + NADPH + H(+) [RHEA:24284]

Sub-pathway: L-lysine from DL-2,6-diaminopimelate
Step 1 of 1: diaminopimelate decarboxylase (EC 4.1.1.20). Genes: lysA (NE1957, Q82TE0)
  meso-2,6-diaminopimelate + H(+) = L-lysine + CO2 [RHEA:15101]

Pathway: L-lysine biosynthesis via DAP pathway (amino-acid biosynthesis) in Nitrosomonas europaea ATCC 19718.
